Glutamate metabolism in Bifidobacterium longum ERR2221409
Subsystem of AGORA2 Bifidobacterium longum ERR2221409, a genome-scale metabolic model of Bifidobacterium longum ERR2221409, version 2.01. It holds 6 reactions and 7 genes.

reaction | equation | compartment | EC | gene rule | PMID
GLUR: glutamate racemase | D-Glutamate <=> L-glutamate | cytosol | 5.1.1.3 | ERR2221409.contigs.RAST.CDS.577 | -
GLNS: Glutamine Synthetase | ATP + L-glutamate + Ammonium => ADP + L-glutamine + H+ + phosphate | cytosol | 6.3.1.2 | ERR2221409.contigs.RAST.CDS.713 or ERR2221409.contigs.RAST.CDS.1843 | -
GLUN: glutaminase | L-glutamine + H2O => L-glutamate + Ammonium | cytosol | 1.4.1.13, 1.4.7.1, 3.5.1.2, 3.5.1.38, 4.3.3.6, 6.3.4.2, 6.3.5.2, 6.3.5.4, 6.3.5.5 | ERR2221409.contigs.RAST.CDS.1374 | -
GLUDC: Glutamate Decarboxylase | L-glutamate + H+ => 4-Aminobutanoate + CO2 | cytosol | 4.1.1.15 | - | -
GLUDy: glutamate dehydrogenase (NADP) | L-glutamate + H2O + NADP+ <=> 2-Oxoglutarate + H+ + NADPH + Ammonium | cytosol | 1.4.1.4 | ERR2221409.contigs.RAST.CDS.1458 | -
GLUOX: L-Glutamate:NADP+ oxidoreductase (transaminating) | 2 L-glutamate + NADP+ <=> 2-Oxoglutarate + L-glutamine + H+ + NADPH | cytosol | 1.4.1.13 | ERR2221409.contigs.RAST.CDS.1140 and ERR2221409.contigs.RAST.CDS.1139 | -

Genes: ERR2221409.contigs.RAST.CDS.713, ERR2221409.contigs.RAST.CDS.1843, ERR2221409.contigs.RAST.CDS.1458, ERR2221409.contigs.RAST.CDS.1374, ERR2221409.contigs.RAST.CDS.1140, ERR2221409.contigs.RAST.CDS.1139, ERR2221409.contigs.RAST.CDS.577